Organism: Fragaria vesca
Source: MapMan bin assignment (PLAZA 5.0)

Genes assigned to this bin (1):
- FvH4_1g00201

MapMan bin: Multi-process regulation > phosphatidylinositol and inositol phosphate system > biosynthesis > inositol phosphate kinase activities > inositol trisphosphate kinase (ITPK4)
Identifier: 27.5.1.5.4
Parent bin: Multi-process regulation > phosphatidylinositol and inositol phosphate system > biosynthesis > inositol phosphate kinase activities
